A KEGG organism pathway
Organism: Sulfobacillus acidophilus TPY (Prokaryotes > Bacteria > Clostridia > Sulfobacillus)
Genes are placed on KEGG's reference pathway by orthology. The organism may not use every step.

## Reaction sequence 1
(1) L-Aspartate => 4-Phospho-L-aspartate. ATP + L-Aspartate <=> ADP + 4-Phospho-L-aspartate (R00480, EC 2.7.2.4). Catalysed by aspartate kinase: lysC (TPY_1684), lysC (TPY_2942).
(2) 4-Phospho-L-aspartate => L-Aspartate 4-semialdehyde. L-Aspartate 4-semialdehyde + Orthophosphate + NADP+ <=> 4-Phospho-L-aspartate + NADPH + H+ (R02291, EC 1.2.1.11). Catalysed by aspartate-semialdehyde dehydrogenase: asd (TPY_1685).
(3) L-Aspartate 4-semialdehyde <=> L-Homoserine. L-Homoserine + NAD+ <=> L-Aspartate 4-semialdehyde + NADH + H+ (R01773, EC 1.1.1.3). Catalysed by homoserine dehydrogenase: TPY_1063. Alternatively: L-Homoserine + NADP+ <=> L-Aspartate 4-semialdehyde + NADPH + H+ (R01775, EC 1.1.1.3). Catalysed by homoserine dehydrogenase: TPY_1063.
(4) L-Homoserine => O-Phospho-L-homoserine. ATP + L-Homoserine <=> ADP + O-Phospho-L-homoserine (R01771, EC 2.7.1.39). Catalysed by homoserine kinase: thrB (TPY_2941).
(5) O-Phospho-L-homoserine => L-Threonine. O-Phospho-L-homoserine + H2O <=> L-Threonine + Orthophosphate (R01466, EC 4.2.3.1). Catalysed by threonine synthase: thrC (TPY_2940).

## Reaction sequence 2
(1) Glycine + Lipoylprotein <=> [Protein]-S8-aminomethyldihydrolipoyllysine + CO2 (R03425, EC 1.4.4.2). Catalysed by glycine cleavage system P protein (glycine dehydrogenase) subunit 1: gcvPA (TPY_2802); glycine cleavage system P protein (glycine dehydrogenase) subunit 2: gcvPB (TPY_2801).
(2) [Protein]-S8-aminomethyldihydrolipoyllysine + Tetrahydrofolate <=> Dihydrolipoylprotein + 5,10-Methylenetetrahydrofolate + Ammonia (R04125, EC 2.1.2.10). Catalysed by glycine cleavage system T protein (aminomethyltransferase): gcvT (TPY_2804).
(3) Dihydrolipoylprotein => Lipoylprotein. Dihydrolipoylprotein + NAD+ <=> Lipoylprotein + NADH + H+ (R03815, EC 1.8.1.4). Catalysed by dihydrolipoyl dehydrogenase: TPY_2947, lpd (TPY_3236), lpd (TPY_3790).
(4) From the substrate of step 2: Glycine + Tetrahydrofolate => Ammonia + 5,10-Methylenetetrahydrofolate. Glycine + Tetrahydrofolate + NAD+ <=> 5,10-Methylenetetrahydrofolate + Ammonia + CO2 + NADH + H+ (R01221, EC 1.4.1.27). Catalysed by glycine cleavage system P protein (glycine dehydrogenase) subunit 1: gcvPA; glycine cleavage system P protein (glycine dehydrogenase) subunit 2: gcvPB; dihydrolipoyl dehydrogenase: TPY_2947, lpd; glycine cleavage system T protein (aminomethyltransferase): gcvT; glycine cleavage system H protein: TPY_0765, gcvH (TPY_2803), gcvH (TPY_3525), gcvH (TPY_3526).

## Reaction sequence 3
(1) L-Serine + L-Homocysteine => L-Cystathionine. L-Serine + L-Homocysteine <=> L-Cystathionine + H2O (R01290, EC 4.2.1.22). Catalysed by cystathionine beta-synthase: TPY_1780.
(2) L-Cystathionine <=> L-Cysteine. L-Cystathionine + H2O <=> L-Cysteine + Ammonia + 2-Oxobutanoate (R01001, EC 4.4.1.1). Catalysed by cystathionine gamma-lyase / homocysteine desulfhydrase: metC (TPY_1267).

## Further reactions
  L-Aspartate 4-semialdehyde => L-2,4-Diaminobutanoate. L-Glutamate + L-Aspartate 4-semialdehyde <=> 2-Oxoglutarate + L-2,4-Diaminobutanoate (R06977, EC 2.6.1.76). Catalysed by L-2,4-diaminobutyrate transaminase: TPY_2987.
  Glycine <=> L-Serine. 5,10-Methylenetetrahydrofolate + Glycine + H2O <=> Tetrahydrofolate + L-Serine (R00945, EC 2.1.2.1). Catalysed by glycine hydroxymethyltransferase: glyA (TPY_3311).
  L-Serine => Pyruvate. L-Serine <=> Pyruvate + Ammonia (R00220, EC 4.3.1.17, 4.3.1.19). Catalysed by L-serine dehydratase: sdaA (TPY_0305), sdaA (TPY_0306); threonine dehydratase: ilvA (TPY_0188).
  3-Phospho-D-glycerate <=> 3-Phosphonooxypyruvate. 3-Phospho-D-glycerate + NAD+ <=> 3-Phosphonooxypyruvate + NADH + H+ (R01513, EC 1.1.1.95). Catalysed by D-3-phosphoglycerate dehydrogenase / 2-oxoglutarate reductase: serA (TPY_2945).
  Betaine aldehyde => Betaine. Betaine aldehyde + NAD+ + H2O <=> Betaine + NADH + 2 H+ (R02565, EC 1.2.1.8). Catalysed by betaine-aldehyde dehydrogenase: prr (TPY_2986).
  Betaine aldehyde => Betaine. Betaine aldehyde + NADP+ + H2O <=> Betaine + NADPH + 2 H+ (R02566, EC 1.2.1.8). Catalysed by betaine-aldehyde dehydrogenase: prr.
  L-Threonine <=> Glycine. L-Threonine <=> Glycine + Acetaldehyde (R00751, EC 4.1.2.48). Catalysed by threonine aldolase: ltaA (TPY_3365).
  Glycine <=> Glyoxylate. Glycine + 2-Oxoglutarate <=> Glyoxylate + L-Glutamate (R00372, EC 2.6.1.44). Catalysed by alanine-glyoxylate transaminase / serine-glyoxylate transaminase / serine-pyruvate transaminase: TPY_0212, TPY_2944.
  Glycine <=> L-Allothreonine. L-Allothreonine <=> Glycine + Acetaldehyde (R06171, EC 4.1.2.48). Catalysed by threonine aldolase: ltaA.
  L-Threonine => 2-Oxobutanoate. L-Threonine <=> 2-Oxobutanoate + Ammonia (R00996, EC 4.3.1.19). Catalysed by threonine dehydratase: ilvA.
  L-Serine <=> Hydroxypyruvate. L-Serine + Pyruvate <=> Hydroxypyruvate + L-Alanine (R00585, EC 2.6.1.51). Catalysed by alanine-glyoxylate transaminase / serine-glyoxylate transaminase / serine-pyruvate transaminase: TPY_0212, TPY_2944.
  L-Serine <=> Glycine. L-Serine + Glyoxylate <=> Hydroxypyruvate + Glycine (R00588, EC 2.6.1.45). Catalysed by alanine-glyoxylate transaminase / serine-glyoxylate transaminase / serine-pyruvate transaminase: TPY_0212, TPY_2944.
  L-Serine => L-Cysteine. L-Serine + Hydrogen sulfide <=> L-Cysteine + H2O (R00891, EC 4.2.1.22). Catalysed by cystathionine beta-synthase: TPY_1780.
  L-Serine => L-Tryptophan. L-Serine + Indoleglycerol phosphate <=> L-Tryptophan + D-Glyceraldehyde 3-phosphate + H2O (R02722, EC 4.2.1.20). Catalysed by tryptophan synthase alpha chain: trpA (TPY_1165); tryptophan synthase beta chain: trpB (TPY_1164).
  D-Glycerate => 2-Phospho-D-glycerate. D-Glycerate + ATP <=> 2-Phospho-D-glycerate + ADP (R08572, EC 2.7.1.165). Catalysed by glycerate 2-kinase: glxK (TPY_0252), TPY_3802.
  2-Phospho-D-glycerate <=> 3-Phospho-D-glycerate (R01518, EC 5.4.2.12). Catalysed by 2,3-bisphosphoglycerate-independent phosphoglycerate mutase: gpm (TPY_1515).

Name of this pathway: Glycine, serine and threonine metabolism - Sulfobacillus acidophilus TPY
KEGG pathway say00260
Class: Metabolism > Amino acid metabolism

## Modules complete in this genome
  Threonine biosynthesis, aspartate => homoserine => threonine (M00018)
  Glycine cleavage system (M00621)
